L-phenylalanine degradation in Silvanigrella aquatica

Class: Amino-acid degradation. Proteins placed by automatic annotation (unreviewed entries).

Other members. Genes: AXG55_12855 (A0A1L4D3J8)
